Arginine biosynthesis - Luteimonas fraxinea
KEGG pathway lfx00220
Organism: Luteimonas fraxinea (Prokaryotes > Bacteria > other Gammaproteobacteria > Luteimonas)
Genes are placed on KEGG's reference pathway by orthology. The organism may not use every step.
Class: Metabolism > Amino acid metabolism

Arginine biosynthesis, glutamate => acetylcitrulline => arginine (module M00845, complete in this genome)
1) L-Glutamate => N-Acetyl-L-glutamate. Acetyl-CoA + L-Glutamate <=> CoA + N-Acetyl-L-glutamate (R00259, EC 2.3.1.1). Catalysed by bifunctional N-acetylglutamate synthase/kinase: LU699_15745.
2) N-Acetyl-L-glutamate => N-Acetyl-L-glutamate 5-phosphate. ATP + N-Acetyl-L-glutamate <=> ADP + N-Acetyl-L-glutamate 5-phosphate (R02649, EC 2.7.2.8). Catalysed by bifunctional N-acetylglutamate synthase/kinase: LU699_15745.
3) N-Acetyl-L-glutamate 5-phosphate => N-Acetyl-L-glutamate 5-semialdehyde. N-Acetyl-L-glutamate 5-semialdehyde + Orthophosphate + NADP+ <=> N-Acetyl-L-glutamate 5-phosphate + NADPH + H+ (R03443, EC 1.2.1.38). Catalysed by N-acetyl-gamma-glutamyl-phosphate reductase: argC (LU699_15755).
4) N-Acetyl-L-glutamate 5-semialdehyde => N-Acetylornithine. N-Acetylornithine + 2-Oxoglutarate <=> N-Acetyl-L-glutamate 5-semialdehyde + L-Glutamate (R02283, EC 2.6.1.11). Catalysed by acetylornithine/N-succinyldiaminopimelate aminotransferase: LU699_10215.
5) N-Acetylornithine + Carbamoyl phosphate => N-Acetyl-L-citrulline. Carbamoyl phosphate + N-Acetylornithine <=> Orthophosphate + N-Acetyl-L-citrulline (R07245, EC 2.1.3.9). Catalysed by N-acetylornithine carbamoyltransferase: LU699_15730.
6) N-Acetyl-L-citrulline => L-Citrulline. N-Acetyl-L-citrulline + H2O <=> Acetate + L-Citrulline (R09107, EC 3.5.1.16). Catalysed by acetylornithine deacetylase: LU699_15740, argE (LU699_17830).
7) L-Citrulline + L-Aspartate => N-(L-Arginino)succinate. ATP + L-Citrulline + L-Aspartate <=> AMP + Diphosphate + N-(L-Arginino)succinate (R01954, EC 6.3.4.5). Catalysed by argininosuccinate synthase: LU699_15735.
8) N-(L-Arginino)succinate => L-Arginine + Fumarate. N-(L-Arginino)succinate <=> Fumarate + L-Arginine (R01086, EC 4.3.2.1). Catalysed by argininosuccinate lyase: argH (LU699_15760).

Ornithine-ammonia cycle (module M00978, partly present)
1) Ammonia => L-Glutamine. ATP + L-Glutamate + Ammonia <=> ADP + Orthophosphate + L-Glutamine (R00253, EC 6.3.1.2). Catalysed by glutamine synthetase: glnA (LU699_09025).
2) L-Glutamine => Carbamoyl phosphate. 2 ATP + L-Glutamine + HCO3- + H2O <=> 2 ADP + Orthophosphate + L-Glutamate + Carbamoyl phosphate (R00575, EC 6.3.5.5). Catalysed by carbamoyl-phosphate synthase large subunit: carB (LU699_17175); carbamoyl-phosphate synthase small subunit: carA (LU699_17170).
3) Carbamoyl phosphate => L-Citrulline. Reaction R01398. No gene is listed for this step.
4) L-Citrulline => N-(L-Arginino)succinate. Reaction R01954 (LU699_15735), as in step 7 of module M00845.
5) N-(L-Arginino)succinate => L-Arginine. Reaction R01086 (argH), as in step 8 of module M00845.
6) L-Arginine => CO2 + Ammonia. Reaction R13308. No gene is listed for this step.

Further reactions
  N-Acetylornithine => L-Ornithine. N-Acetylornithine + H2O <=> Acetate + L-Ornithine (R00669, EC 3.5.1.16). Catalysed by acetylornithine deacetylase: LU699_15740, argE.
  L-Arginine => L-Ornithine + Urea. L-Arginine + H2O <=> L-Ornithine + Urea (R00551, EC 3.5.3.1). Catalysed by arginase: rocF (LU699_11615).
  L-Glutamate <=> Ammonia. L-Glutamate + NAD+ + H2O <=> 2-Oxoglutarate + Ammonia + NADH + H+ (R00243, EC 1.4.1.2). Catalysed by glutamate dehydrogenase: LU699_00845.
  L-Glutamine => Ammonia. L-Glutamine + H2O <=> L-Glutamate + Ammonia (R00256, EC 3.5.1.2, 6.3.5.5). Catalysed by glutaminase: LU699_00480; carbamoyl-phosphate synthase large subunit: carB; carbamoyl-phosphate synthase small subunit: carA.
  2-Oxoglutarate => L-Glutamate. L-Alanine + 2-Oxoglutarate <=> Pyruvate + L-Glutamate (R00258, EC 2.6.1.2). Catalysed by alanine-synthesizing transaminase: LU699_07055.
  2-Oxoglutarate => L-Glutamate. L-Aspartate + 2-Oxoglutarate <=> Oxaloacetate + L-Glutamate (R00355, EC 2.6.1.1). Catalysed by aspartate aminotransferase: LU699_03595.

Modules complete in this genome
  Ornithine biosynthesis, glutamate => ornithine (M00028)
  Arginine biosynthesis, glutamate => acetylcitrulline => arginine (M00845)
